A KEGG organism pathway
Organism: Oceanobacillus jeddahense (Prokaryotes > Bacteria > Bacilli > Oceanobacillus)
Projected from a reference pathway through KEGG orthologs, so not all of it need apply to this organism.
Only part of this genome's gene assignments is listed here.

Reactions
- L-Asparagine => L-Aspartate. L-Asparagine + H2O <=> L-Aspartate + Ammonia (R00485, EC 3.5.1.1). Catalysed by L-asparaginase: NP439_12745.
- 3-Cyano-L-alanine => gamma-Glutamyl-beta-cyanoalanine. 3-Cyano-L-alanine + L-Glutamate <=> gamma-Glutamyl-beta-cyanoalanine + H2O (R03970, EC 2.3.2.2). Catalysed by gamma-glutamyltranspeptidase / glutathione hydrolase: ggt (NP439_01175), ggt (NP439_19490).
- 3-Aminopropiononitrile => gamma-Glutamyl-beta-aminopropiononitrile. 3-Aminopropiononitrile + L-Glutamate <=> gamma-Glutamyl-beta-aminopropiononitrile + H2O (R03971, EC 2.3.2.2). Catalysed by gamma-glutamyltranspeptidase / glutathione hydrolase: ggt.
- Dhurrin => (S)-4-Hydroxymandelonitrile. Dhurrin + H2O <=> (S)-4-Hydroxymandelonitrile + beta-D-Glucose (R10035, EC 3.2.1.21). Catalysed by beta-glucosidase: NP439_03240.
- Glycine <=> L-Serine. 5,10-Methylenetetrahydrofolate + Glycine + H2O <=> Tetrahydrofolate + L-Serine (R00945, EC 2.1.2.1). Catalysed by glycine hydroxymethyltransferase: NP439_21690.
- Prunasin => Mandelonitrile. Prunasin + H2O <=> Mandelonitrile + D-Glucose (R02558, EC 3.2.1.21). Catalysed by beta-glucosidase: NP439_03240.
- Amygdalin => Prunasin. Prunasin + D-Glucose <=> Amygdalin + H2O (R02985, EC 3.2.1.21). Catalysed by beta-glucosidase: NP439_03240.
- Lotaustralin => (2R)-2-Hydroxy-2-methylbutanenitrile. Lotaustralin + H2O <=> (2R)-2-Hydroxy-2-methylbutanenitrile + beta-D-Glucose (R10039, EC 3.2.1.21). Catalysed by beta-glucosidase: NP439_03240.
- Linamarin => Acetone cyanohydrin. Linamarin + H2O <=> Acetone cyanohydrin + beta-D-Glucose (R10040, EC 3.2.1.21). Catalysed by beta-glucosidase: NP439_03240.

The pathway described above: Cyanoamino acid metabolism - Oceanobacillus jeddahense
KEGG pathway ojd00460
Class: Metabolism > Metabolism of other amino acids
